One subsystem of Gut microbiome atlas model msp_0776, a genome-scale metabolic model of unclassified Clostridiales Family XIII. Incertae Sedis (metagenomic species pangenome msp_0776): 17 reactions.
The model file names no subsystems; reactions are grouped by the subsystem or pathway that their identifiers have in BiGG, VMH, KEGG or MetaCyc, so a group may be only a fragment of its pathway.

1. (R)-Mevalonate:NAD+ oxidoreductase (CoA-acetylating), EC 1.1.1.88
   2 NAD + CoA + Mevalonic acid ⇌ 2 NADH + 2 H+ + HMG-CoA  (cytosol)

2. ATP:(R)-mevalonate 5-phosphotransferase, EC 2.7.1.36
   ATP + Mevalonic acid → ADP + 5-phosphomevalonate  (cytosol)

3. ATP:(R)-5-phosphomevalonate phosphotransferase, EC 2.7.4.2
   ATP + 5-phosphomevalonate ⇌ ADP + 5-diphosphomevalonate  (cytosol)

4. ATP:(R)-5-diphosphomevalonate carboxy-lyase (dehydrating), EC 4.1.1.33
   ATP + 5-diphosphomevalonate → ADP + Phosphate + CO2 + Isopentenyldiphosphate  (cytosol)

5. Isopentenyl-diphosphate delta3-delta2-isomerase, EC 5.3.3.2
   Isopentenyldiphosphate ⇌ DMAPP  (cytosol)

6. Dimethylallyl-diphosphate:isopentenyl-diphosphate, EC 2.5.1.1, 2.5.1.10, 2.5.1.29
   Isopentenyldiphosphate + DMAPP → PPi + Geranyldiphosphate  (cytosol)

7. Geranyl-diphosphate:isopentenyl-diphosphate geranyltrans-transferase, EC 2.5.1.1, 2.5.1.10, 2.5.1.29
   Isopentenyldiphosphate + Geranyldiphosphate → PPi + Farnesyldiphosphate  (cytosol)

8. trans,trans-Farnesyl-diphosphate:isopentenyl-diphosphate, EC 2.5.1.29
   Isopentenyldiphosphate + Farnesyldiphosphate → PPi + Geranylgeranyl diphosphate  (cytosol)

9. decaprenyl synthase, EC 2.5.1.91
   7 Isopentenyldiphosphate + Farnesyldiphosphate → 7 PPi + all trans Decaprenyl diphosphate  (cytosol)

10. CTP: 2-C-Methyl-D-erythritol 4-phosphate cytidylyltransferase, EC 2.7.7.60
   CTP + 2-C-methyl-D-erythritol4-phosphate ⇌ PPi + 4--cytidine5-diphospho-2-C-methyl-D-erythritol  (cytosol)

11. ATP: 4-(Cytidine 5'-diphospho)-2-C-methyl-D-erythritol, EC 2.7.1.148
   ATP + 4--cytidine5-diphospho-2-C-methyl-D-erythritol ⇌ ADP + 2-phospho-4--cytidine5-diphospho-2-C-methyl-D-erythritol  (cytosol)

12. 2-Phospho-4-(cytidine 5'-diphospho)-2-C-methyl-D-erythritol, EC 4.6.1.12
   CMP + 2-C-methyl-D-erythritol2-4-cyclodiphosphate → 2-phospho-4--cytidine5-diphospho-2-C-methyl-D-erythritol  (cytosol)

13. 1-Deoxy-D-xylulose-5-phosphate isomeroreductase, EC 1.1.1.267
   NADP + 2-C-methyl-D-erythritol4-phosphate ⇌ NADPH + H+ + 1-deoxy-D-xylulose5-phosphate  (cytosol)

14. S-Adenosyl-L-methionine:protein-C-terminal-S-farnesyl-L-cysteine, EC 2.1.1.100
   S-Adenosyl-L-methionine + Protein C-terminal S-farnesyl-L-cysteine → S-Adenosyl-homocysteine + Protein C-terminal S-farnesyl-L-cysteine methyl ester  (cytosol)

15. (E)-4-hydroxy-3-methylbut-2-en-1-yl-diphosphate:oxidized ferredoxinoxidoreductase (hydrating), EC 1.17.7.1
   2-C-methyl-D-erythritol2-4-cyclodiphosphate + 2 Reducedferredoxin ⇌ H2O + 1-Hydroxy-2-methyl-2-butenyl 4-diphosphate + 2 Oxidizedferredoxin  (cytosol)

16. isopentenyl-diphosphate:NAD(P)+ oxidoreductase, EC 1.17.1.2
   NADPH + H+ + 1-Hydroxy-2-methyl-2-butenyl 4-diphosphate → H2O + NADP + Isopentenyldiphosphate  (cytosol)

17. 1-hydroxy-2-methyl-2-(E)-butenyl 4-diphosphate reductase (dmpp), EC 1.17.1.2
   NADH + H+ + 1-Hydroxy-2-methyl-2-butenyl 4-diphosphate → H2O + NAD + DMAPP  (cytosol)

Subsystem: Terpenoid backbone biosynthesis